Galactose metabolism in Allochromatium warmingii

Class: Carbohydrate metabolism. Proteins placed by automatic annotation (unreviewed entries).

Member: UDP-glucose 4-epimerase (EC 5.1.3.2). Genes: SAMN05421644_10147 (A0A1H3AN48)
  UDP-alpha-D-glucose = UDP-alpha-D-galactose [RHEA:22168]
